One subsystem of EMBL GEMs Marinomonas polaris DSM 16579, a genome-scale metabolic model of Marinomonas polaris DSM 16579: 17 reactions and 17 genes.
The model file names no subsystems; reactions are grouped by the subsystem or pathway that their identifiers have in BiGG, VMH, KEGG or MetaCyc, so a group may be only a fragment of its pathway.

1. N-acetylglucosamine kinase, EC 2.7.1.59
   N-Acetyl-D-glucosamine + ATP => N-Acetyl-D-glucosamine 6-phosphate + ADP + H+  (cytosol)

2. D-alanine-D-alanine dipeptidase, EC 3.4.13.22
   D-Alanyl-D-alanine + H2O => 2 D-Alanine  (cytosol)
   Genes: WP_072839796.1

3. L-alanyl-gamma-L-glutamate peptidase, EC 3.4.13.18
   L-alanine-L-glutamate + H2O => L-Alanine + L-Glutamate  (cytosol)
   Genes: WP_072841917.1

4. Murein D,D-endopeptidase (murein4px4px4p) (periplasm)
   H2O + Three disacharide linked murein units (tetrapeptide crosslinked tetrapeptide (A2pm->D-ala) & tetrapeptide corsslinked tetrapeptide (A2pm->D-ala)) (middle of chain) => Three disacharide linked murein units (tetrapeptide crosslinked tetrapeptide (A2pm->D-ala), one uncrosslinked tetrapaptide) (middle of chain)  (periplasm)

5. Murein lytic transglycosylase (murein4px4p4p) (periplasm)
   Three disacharide linked murein units (tetrapeptide crosslinked tetrapeptide (A2pm->D-ala), one uncrosslinked tetrapaptide) (middle of chain) => N-Acetyl-D-glucosamine(anhydrous)N-Acetylmuramyl-tetrapeptide + Two disacharide linked murein units, tetrapeptide corsslinked tetrapeptide (A2pm->D-ala) (middle of chain)  (periplasm)
   Genes: WP_072838009.1 or WP_072839936.1 or WP_072840785.1 or WP_084122565.1

6. N-Acetyl-D-glucosamine(anhydrous)N-Acetylmuramyl-tetrapeptide amidase (periplasm)
   N-Acetyl-D-glucosamine(anhydrous)N-Acetylmuramyl-tetrapeptide + H2O => L-alanine-D-glutamate-meso-2,6-diaminoheptanedioate-D-alanine + N-Acetyl-D-glucosamine(anhydrous)N-Acetylmuramic acid  (periplasm)
   Genes: WP_072840560.1

7. Tetrapeptide (LalaDgluMdapDala) transport via ABC system (periplasm)
   ATP [cytosol] + H2O [cytosol] + L-alanine-D-glutamate-meso-2,6-diaminoheptanedioate-D-alanine [periplasm] => L-alanine-D-glutamate-meso-2,6-diaminoheptanedioate-D-alanine [cytosol] + ADP [cytosol] + H+ [cytosol] + Phosphate [cytosol]
   Genes: WP_072839375.1 and WP_072839376.1 and WP_072839377.1 and WP_072839378.1 and WP_072839379.1

8. Tetrapeptide L,D-carboxypeptidase
   L-alanine-D-glutamate-meso-2,6-diaminoheptanedioate-D-alanine + H2O => L-alanine-D-glutamate-meso-2,6-diaminoheptanedioate + D-Alanine  (cytosol)

9. UDP-N-acetylmuramate:L-alanyl-gamma-D-glutamyl-meso-diaminopimelate ligase
   L-alanine-D-glutamate-meso-2,6-diaminoheptanedioate + ATP + UDP-N-acetylmuramate => ADP + H+ + Phosphate + UDP-N-acetylmuramoyl-L-alanyl-D-gamma-glutamyl-meso-2,6-diaminopimelate  (cytosol)

10. Murein D,D-endopeptidase (murein4px4p) (periplasm)
   H2O + Two disacharide linked murein units, tetrapeptide corsslinked tetrapeptide (A2pm->D-ala) (middle of chain) => Two linked disacharide tetrapeptide murein units (uncrosslinked, middle of chain)  (periplasm)

11. Murein lytic transglycosylase (murein4p4p) (periplasm)
   Two linked disacharide tetrapeptide murein units (uncrosslinked, middle of chain) => 2 N-Acetyl-D-glucosamine(anhydrous)N-Acetylmuramyl-tetrapeptide  (periplasm)
   Genes: WP_072838009.1 or WP_072839936.1 or WP_072840785.1 or WP_084122565.1

12. Murein L,D-endopeptidase (murein3px3p) (periplasm)
   H2O + Two disacharide linked murein units, tripeptide crosslinked tripeptide (A2pm->A2pm) (middle of chain) => Two linked disacharide tripeptide murein units (uncrosslinked, middle of chain)  (periplasm)
   Genes: WP_072838938.1 or WP_072839028.1 or WP_072840040.1 or WP_072840336.1 or WP_084122496.1

13. Murein lytic transglycosylase (murein3p3p) (periplasm)
   Two linked disacharide tripeptide murein units (uncrosslinked, middle of chain) => 2 N-Acetyl-D-glucosamine(anhydrous)N-Acetylmuramyl-tripeptide  (periplasm)
   Genes: WP_072838009.1 or WP_072839936.1 or WP_072840785.1 or WP_084122565.1

14. N-Acetyl-D-glucosamine(anhydrous)N-Acetylmuramyl-tripeptide amidase (periplasm)
   N-Acetyl-D-glucosamine(anhydrous)N-Acetylmuramyl-tripeptide + H2O => L-alanine-D-glutamate-meso-2,6-diaminoheptanedioate + N-Acetyl-D-glucosamine(anhydrous)N-Acetylmuramic acid  (periplasm)
   Genes: WP_072840560.1

15. Tripeptide (LalaDgluMdap) transport via ABC system (periplasm)
   ATP [cytosol] + H2O [cytosol] + L-alanine-D-glutamate-meso-2,6-diaminoheptanedioate [periplasm] => L-alanine-D-glutamate-meso-2,6-diaminoheptanedioate [cytosol] + ADP [cytosol] + H+ [cytosol] + Phosphate [cytosol]
   Genes: WP_072839375.1 and WP_072839376.1 and WP_072839377.1 and WP_072839378.1 and WP_072839379.1

16. Murein L,D-endopeptidase (murein5px3p) (periplasm)
   H2O + Two disacharide linked murein units, pentapeptide corsslinked tripeptide (A2pm->A2pm) (middle of chain) => Two linked disacharide pentapeptide and tripeptide murein units (uncrosslinked, middle of chain)  (periplasm)
   Genes: WP_072838938.1 or WP_072839028.1 or WP_072840040.1 or WP_072840336.1 or WP_084122496.1

17. Murein lytic transglycosylase (murein4p3p) (periplasm)
   Two linked disacharide tetrapeptide and tripeptide murein units (uncrosslinked, middle of chain) => N-Acetyl-D-glucosamine(anhydrous)N-Acetylmuramyl-tripeptide + N-Acetyl-D-glucosamine(anhydrous)N-Acetylmuramyl-tetrapeptide  (periplasm)
   Genes: WP_072838009.1 or WP_072839936.1 or WP_072840785.1 or WP_084122565.1

Subsystem: Murein Recycling